L-isoleucine biosynthesis I (from threonine)

Organism: Prunus persica
Source: PpersicaCyc enzyme list, placed on PMN pathways by enzyme name (computationally predicted pathway/genome database)

Identifier: ILEUSYN-PWY
Pathway class: L-isoleucine Biosynthesis
Part of: superpathway of branched chain amino acid biosynthesis; superpathway of L-isoleucine biosynthesis I; superpathway of isoleucine and valine biosynthesis
Linked pathways: L-threonine -> L-threonine biosynthesis
Evidence in the reference record: experimental

Summary (from the reference record of this pathway):
All three branched-chain amino acids, leucine, isoleucine and valine, are essential amino acids, which human and animals must obtain from their diet. The biosynthesis pathways in plants are largely inferred from microbial pathways. Valine and leucine are both derived from pyruvate. Their biosynthesis shares the same initial steps. On the other hand, isoleucine is derived from threonine. However, the isoleucine biosynthesis pathway is almost parallel to valine biosynthesis, except for its first step which involves a threonine deaminase. These two pathways share four common enzymes, each enzyme has dual substrate specificity. Many steps in the branched-chain amino acid biosynthesis pathways are commercially significant targets for herbicides. They include threonine deaminase, acetolactate synthase, and ketol-acid reductoisomerase. This pathway occurs in plastids.

Reaction steps:
1. L-threonine => (Z)-2-aminobutenoate + H2O (RXN-15122)
   enzyme: threonine deaminase, encoded by Prupe.6G116600, Prupe.1G149200, Prupe.7G044000, Prupe.7G122000, Prupe.7G044100, Prupe.3G074100
2. (Z)-2-aminobutenoate => 2-iminobutanoate (RXN-15121; spontaneous)
3. 2-iminobutanoate + H2O => 2-oxobutanoate + ammonium (EC 3.5.99.10; RXN-15123; spontaneous)
   follows step 1
4. H+ + pyruvate + 2-oxobutanoate => (S)-2-aceto-2-hydroxybutanoate + CO2 (EC 2.2.1.6; ACETOOHBUTSYN-RXN)
   no enzyme is linked to this step in the database
   follows step 1
5. H+ + (S)-2-aceto-2-hydroxybutanoate + NADPH => (R)-2,3-dihydroxy-3-methylpentanoate + NADP+ (EC 1.1.1.86; ACETOOHBUTREDUCTOISOM-RXN)
   no enzyme is linked to this step in the database
6. (R)-2,3-dihydroxy-3-methylpentanoate => (3S)-3-methyl-2-oxopentanoate + H2O (EC 4.2.1.9; DIHYDROXYMETVALDEHYDRAT-RXN)
   no enzyme is linked to this step in the database
7. L-glutamate + (3S)-3-methyl-2-oxopentanoate => L-isoleucine + 2-oxoglutarate (EC 2.6.1.42; BRANCHED-CHAINAMINOTRANSFERILEU-RXN)
   no enzyme is linked to this step in the database

Genes (6): Prupe.6G116600, Prupe.1G149200, Prupe.7G044000, Prupe.7G122000, Prupe.7G044100, Prupe.3G074100
